Tetrahydrofolate interconversion in Mycobacterium lacus

Class: One-carbon metabolism. Proteins placed by automatic annotation (unreviewed entries).

Member: glycine hydroxymethyltransferase (EC 2.1.2.1). Genes: glyA2 (MLAC_41660, A0A1X1XQL4), glyA1 (MLAC_06550, A0A7I7NI69)
  (6R)-5,10-methylene-5,6,7,8-tetrahydrofolate + glycine + H2O = (6S)-5,6,7,8-tetrahydrofolate + L-serine [RHEA:15481]
Member: methenyltetrahydrofolate cyclohydrolase (EC 3.5.4.9); methylenetetrahydrofolate dehydrogenase (NADP(+)) (EC 1.5.1.5). Genes: folD (MLAC_33190, A0A1X1XWA8)
  (6R)-5,10-methenyltetrahydrofolate + H2O = (6R)-10-formyltetrahydrofolate + H(+) [RHEA:23700]
  (6R)-5,10-methylene-5,6,7,8-tetrahydrofolate + NADP(+) = (6R)-5,10-methenyltetrahydrofolate + NADPH [RHEA:22812]
